Organism: Arabidopsis thaliana
Source: MapMan bin assignment (PLAZA 5.0)

Genes assigned to this bin (3):
- CRT1a (calreticulin 1a)
- CRT1b (calreticulin 1b)
- CRT3 (calreticulin 3)

MapMan bin: Protein homeostasis > protein quality control > ER Quality Control (ERQC) machinery > calnexin/calreticulin chaperone system > CNX-CRT cycle > lectin chaperone (CRT)
Identifier: 19.1.1.1.1.2
Parent bin: Protein homeostasis > protein quality control > ER Quality Control (ERQC) machinery > calnexin/calreticulin chaperone system > CNX-CRT cycle
